MapMan bin: Cell cycle organisation > organelle division > plastid division > FtsZ prokaryotic-tubulin filaments > component FtsZ1
Species: Acer truncatum
Database: MapMan bin assignment (PLAZA 5.0)
Identifier: 13.6.1.1.1
Parent bin: Cell cycle organisation > organelle division > plastid division > FtsZ prokaryotic-tubulin filaments

Genes assigned to this bin (2):
- Atru.chr2.3541
- Atru.chr2.3561
